Organism: Setaria italica
Source: MapMan bin assignment (PLAZA 5.0)

D-arabinose-5-phosphate isomerase (1):
Seita.1G081100

Synthase (1):
Seita.3G096400

Synthetase (1):
Seita.3G147800

MapMan bin: Cell wall organisation > pectin > rhamnogalacturonan II > biosynthesis > 2-keto-3-deoxymanno-octulosonic acid (KDO) biosynthesis
Identifier: 21.3.3.1.2
Parent bin: Cell wall organisation > pectin > rhamnogalacturonan II > biosynthesis
Child terms with annotated genes: Cell wall organisation > pectin > rhamnogalacturonan II > biosynthesis > 2-keto-3-deoxymanno-octulosonic acid (KDO) biosynthesis > D-arabinose-5-phosphate isomerase (1); Cell wall organisation > pectin > rhamnogalacturonan II > biosynthesis > 2-keto-3-deoxymanno-octulosonic acid (KDO) biosynthesis > KDO-8-phosphate synthase (1); Cell wall organisation > pectin > rhamnogalacturonan II > biosynthesis > 2-keto-3-deoxymanno-octulosonic acid (KDO) biosynthesis > CMP-KDO synthetase (1)
